Purine catabolism in Bifidobacterium longum ERR2230120
Subsystem of AGORA2 Bifidobacterium longum ERR2230120, a genome-scale metabolic model of Bifidobacterium longum ERR2230120, version 2.01. It holds 4 reactions and 9 genes.

1. 5aizc decarboxylase (5AIZCDC), EC 4.1.1.21
   5-amino-1-(5-phospho-D-ribosyl)imidazole-4-carboxylate + H+ → 5-amino-1-(5-phospho-D-ribosyl)imidazole + CO2  (cytosol)
   Genes: (ERR2230120.contigs.RAST.CDS.1360 and ERR2230120.contigs.RAST.CDS.1361) or ERR2230120.contigs.RAST.CDS.1360 or ERR2230120.contigs.RAST.CDS.1361
   MetaNetX MNXR81638

2. adenosine hydrolase (ADNUC), EC 3.2.2.8
   Adenosine + H2O → Adenine + D-ribose  (cytosol)
   Genes: ERR2230120.contigs.RAST.CDS.608 or ERR2230120.contigs.RAST.CDS.1454 or ERR2230120.contigs.RAST.CDS.1870
   MetaNetX MNXR68287

3. 5-Nucleotidase (IMP) (NTD11), EC 3.1.3.5, 3.1.3.99
   H2O + IMP → Inosine + phosphate  (cytosol)
   Genes: ERR2230120.contigs.RAST.CDS.519 or ERR2230120.contigs.RAST.CDS.530
   Rhea 27721; KEGG R01126; MetaNetX MNXR102030

4. xanthine phosphoribosyltransferase (XPPT), EC 2.4.2.22, 2.4.2.8
   5-Phospho-alpha-D-ribose 1-diphosphate + Xanthine → Diphosphate + Xanthosine 5-phosphate  (cytosol)
   Genes: ERR2230120.contigs.RAST.CDS.1541 or ERR2230120.contigs.RAST.CDS.1645
   KEGG R02142; MetaNetX MNXR105243